A KEGG organism pathway
Organism: Acetobacter tropicalis (Prokaryotes > Bacteria > Alphaproteobacteria > Acetobacter)
Derived from the reference map by orthology, which does not show that the pathway is active here.

Reactions
  L-Leucine <=> 4-Methyl-2-oxopentanoate. L-Leucine + 2-Oxoglutarate <=> 4-Methyl-2-oxopentanoate + L-Glutamate (R01090, EC 2.6.1.42). Catalysed by branched-chain amino acid aminotransferase: CIW82_06600, CIW82_09000.
  Enzyme N6-(dihydrolipoyl)lysine => Enzyme N6-(lipoyl)lysine. Enzyme N6-(dihydrolipoyl)lysine + NAD+ <=> Enzyme N6-(lipoyl)lysine + NADH + H+ (R07618, EC 1.8.1.4). Catalysed by dihydrolipoyl dehydrogenase: CIW82_10640, lpdA (CIW82_12970).
  Acetyl-CoA <=> Acetoacetyl-CoA. 2 Acetyl-CoA <=> CoA + Acetoacetyl-CoA (R00238, EC 2.3.1.9). Catalysed by acetyl-CoA C-acetyltransferase: CIW82_00215.
  (S)-Methylmalonate semialdehyde => Methylmalonate. (S)-Methylmalonate semialdehyde + NAD+ + H2O <=> Methylmalonate + NADH + H+ (R03869, EC 1.2.1.3). Catalysed by aldehyde dehydrogenase (NAD+): CIW82_01880.
  L-Valine <=> 3-Methyl-2-oxobutanoic acid. L-Valine + 2-Oxoglutarate <=> 3-Methyl-2-oxobutanoic acid + L-Glutamate (R01214, EC 2.6.1.42). Catalysed by branched-chain amino acid aminotransferase: CIW82_06600, CIW82_09000.
  L-Isoleucine <=> (S)-3-Methyl-2-oxopentanoic acid. L-Isoleucine + 2-Oxoglutarate <=> (S)-3-Methyl-2-oxopentanoic acid + L-Glutamate (R02199, EC 2.6.1.42). Catalysed by branched-chain amino acid aminotransferase: CIW82_06600, CIW82_09000.
  L-3-Aminoisobutanoate <=> (S)-Methylmalonate semialdehyde. L-Alanine + (S)-Methylmalonate semialdehyde <=> Pyruvate + L-3-Aminoisobutanoate (R04187, EC 2.6.1.18). Catalysed by beta-alanine--pyruvate transaminase: CIW82_01960.
  L-3-Aminoisobutanoate <=> (S)-Methylmalonate semialdehyde. L-3-Aminoisobutanoate + 2-Oxoglutarate <=> (S)-Methylmalonate semialdehyde + L-Glutamate (R04188, EC 2.6.1.22). Catalysed by 4-aminobutyrate aminotransferase / (S)-3-amino-2-methylpropionate transaminase / 5-aminovalerate transaminase: gabT (CIW82_02300).

This pathway is Valine, leucine and isoleucine degradation - Acetobacter tropicalis.
KEGG pathway ato00280
Class: Metabolism > Amino acid metabolism
